Organism: Rouxiella badensis. Proteins placed by automatic annotation (unreviewed entries).

Sub-pathway: 2-dehydro-3-deoxy-D-gluconate from pectin
Step 4 of 5: 5-dehydro-4-deoxy-D-glucuronate isomerase (EC 5.3.1.17). Genes: kduI (BS640_14585, A0A1X0WDA0)
  5-dehydro-4-deoxy-D-glucuronate = 3-deoxy-D-glycero-2,5-hexodiulosonate [RHEA:23896]

Pathway: pectin degradation (glycan metabolism) in Rouxiella badensis.
